Organism: Mus musculus
Source: TargetScanHuman 8.0
Method: default predictions from seed matches in 3' UTRs; a lower score predicts stronger repression; sites lie in this species' sequence aligned to the human 3' UTR, and genes are matched by the human symbol

Cumulative weighted context++ score -0.4 or lower (17):
Xkrx Khdrbs1 Foxj3 Scg2 Hspd1 Hnf1b ZNF597 Psmd2 Scamp1 Ptch1 Tmed9 Slc2a3 Msi1 Fos Srek1 Zfp638 Neurl4

Score from -0.4 to -0.2 (45):
Ran, Pafah1b1, Fbn2, Ca10, Prkab1, Agfg1, Smtnl2, Lipg, Atp6v1c1, Mbnl2, Tbc1d23, Gata4, Tgfbr3, Csde1, Ube2m, Nkrf, Casc3, Apoc4, Ddx4, Arid1a, Ube2e2, Luc7l3, Klf7, Efnb2, Mier3,
Kalrn, Marcks, Ppp3ca, Bzw1, Arid2, Tshz3, Rhoa, Rapgef4, Zfp516, C3orf58, Cdh11, Stx16, Tardbp, Sdc4, Tmem25, Rbm6, Zfp521, Slc35f1, Cdk19, Nrk

Score weaker than -0.2, or not scored (189):
Qtrt2, Ccdc6, Matr3, Slc30a8, Mical2, Evi5, Syngr1, Nr3c2, Slc72a1, Stox2, Mat2b, Oaz2, Tob1, Dcun1d3, Arhgef12, Ywhaq, RBM23, Cpeb3, Scrt1, Rorb, Ctdspl2, Apbb2, Ddit4, Gucy1a2, Mex3b,
Btbd7, Epha5, Ndufb6, Rel, Ubn2, Slc9a6, Kdm5a, Tab3, Slc2a1, Lrrc28, Tlk2, Usp44, Denr, Zfhx4, Smarce1, Zfhx3, Pcnp, Zfyve9, Polr1c, Mbnl1, Tmem129, Qki, Psmb5, Irs4, Nmnat2,
Usp46, C1orf198, Peli2, Clybl, Soat1, Cpeb4, Ptpn21, Wdr82, Peak1, Thtpa, Socs5, Kctd16, Atf2, Sox6, Faim2, Fzd5, KIAA2018, Nr4a2, Pank1, Dscam, Mcf2l, Prox1, KIAA1009, Abat, Hoxd4,
KIAA1549L, Zbtb42, Map3k2, Rc3h1, Pigk, Crebbp, Itgb3bp, Pan3, Onecut2, Hecw2, Synpo2, Armc8, Nsd1, Ubr1, C8orf4, Zmym2, CTC-432M15.3, Ufd1, Ermp1, Zeb1, Lrrtm3, Tnr, Neurod1, Depdc1b, Pnpla8,
Clcn3, Ipo5, Camsap1, Ddx3x, Pgm2l1, Gabpa, Ube2h, Atxn1, Iqsec1, Mef2c, Cnst, Jmjd1c, Pbrm1, Megf11, Epm2aip1, Samhd1, Fbxl20, Ywhae, Pias2, Hipk1, Dclk1, Negr1, Glul, Srrd, Nmt2,
Mylip, Ube2f, Arvcf, Med13, Edem3, Pde7a, Cyrib, Ccnd2, Kmt2a, Pcsk5, Crkl, Bmi1, Arpc2, Atxn7l3, Gna13, Stt3b, Slc33a1, Asap1, Selenoi, Cacna1i, Glg1, Brd3, Zmynd11, Setd2, Rora,
Med13l, COMMD3-BMI1, Tm9sf3, Tmx1, Gsk3b, Apc, Cdv3, Pip4k2b, Hnrnpul1, Ppp2ca, Smarca5, Tor1b, Arrdc3, Foxp1, Ctbp2, Slc9a7, Hapln1, BOD1L1, Traf3, Lin54, KIAA0586, Tet3, Slc30a9, Rapgef6, Immt,
Prickle2, Heg1, Fat1, Psmd1, Tcf4, Pkn2, Slc25a53, Nav1, Dctn4, Myo6, C21orf62, Foxn3, Foxk2, Nfib

microRNA family: miR-802-5p (seed CAGUAAC)
Members: mmu-miR-802-5p UCAGUAACAAAGAUUCAUCCUU
